MapMan bin: Cytoskeleton organisation > microtubular network > Kinesin microtubule-based motor protein activities > motor protein (Kinesin-8)
Species: Zostera marina
Database: MapMan bin assignment (PLAZA 5.0)
Identifier: 20.1.3.7
Parent bin: Cytoskeleton organisation > microtubular network > Kinesin microtubule-based motor protein activities

Genes assigned to this bin (1):
- Zosma03g03650
